Pyridoxal 5'-phosphate biosynthesis in Segatella copri DSM 18205

Class: Cofactor biosynthesis. Proteins placed by automatic annotation (unreviewed entries).

Member: pyridoxal 5'-phosphate synthase (glutamine hydrolyzing) (EC 4.3.3.6). Genes: pdxS (PREVCOP_04873, D1PCE1)
  aldehydo-D-ribose 5-phosphate + D-glyceraldehyde 3-phosphate + L-glutamine = pyridoxal 5'-phosphate + L-glutamate + phosphate + 3 H2O + H(+) [RHEA:31507]
Member: pyridoxal 5'-phosphate synthase (glutamine hydrolyzing) (EC 4.3.3.6); glutaminase (EC 3.5.1.2). Genes: pdxT (PREVCOP_04872, D1PCE0)
  aldehydo-D-ribose 5-phosphate + D-glyceraldehyde 3-phosphate + L-glutamine = pyridoxal 5'-phosphate + L-glutamate + phosphate + 3 H2O + H(+) [RHEA:31507]
  L-glutamine + H2O = L-glutamate + NH4(+) [RHEA:15889]
